Propanoate metabolism - Rathayibacter sp. VKM Ac-2759
KEGG pathway rath00640
Organism: Rathayibacter sp. VKM Ac-2759 (Prokaryotes > Bacteria > Actinomycetota > Rathayibacter)
Genes are placed on KEGG's reference pathway by orthology. The organism may not use every step.
Only part of this genome's gene assignments is listed here.
Class: Metabolism > Carbohydrate metabolism

Reactions:
- 3-Oxopropanoate => Acetyl-CoA. 3-Oxopropanoate + CoA + NAD+ <=> Acetyl-CoA + CO2 + NADH + H+ (R00705, EC 1.2.1.18, 1.2.1.27). Catalysed by malonate-semialdehyde dehydrogenase (acetylating) / methylmalonate-semialdehyde dehydrogenase: mmsA (GSU68_14300).
- 3-Oxopropanoate => Acetyl-CoA. 3-Oxopropanoate + CoA + NADP+ <=> Acetyl-CoA + CO2 + NADPH + H+ (R00706, EC 1.2.1.18). Catalysed by malonate-semialdehyde dehydrogenase (acetylating) / methylmalonate-semialdehyde dehydrogenase: mmsA.
- (Z)-But-2-ene-1,2,3-tricarboxylate <=> (2S,3R)-3-Hydroxybutane-1,2,3-tricarboxylate. (2S,3R)-3-Hydroxybutane-1,2,3-tricarboxylate <=> (Z)-But-2-ene-1,2,3-tricarboxylate + H2O (R04425, EC 4.2.1.99). Catalysed by aconitate hydratase A / 2-methylisocitrate dehydratase: acnA (GSU68_09150).
- (2S,3R)-3-Hydroxybutane-1,2,3-tricarboxylate <=> Succinate. (2S,3R)-3-Hydroxybutane-1,2,3-tricarboxylate <=> Pyruvate + Succinate (R00409, EC 4.1.3.30). Catalysed by methylisocitrate lyase: prpB (GSU68_09500).
- Enzyme N6-(dihydrolipoyl)lysine => Enzyme N6-(lipoyl)lysine. Enzyme N6-(dihydrolipoyl)lysine + NAD+ <=> Enzyme N6-(lipoyl)lysine + NADH + H+ (R07618, EC 1.8.1.4). Catalysed by dihydrolipoyl dehydrogenase: lpdA (GSU68_00660), lpdA (GSU68_09235).
- beta-Alanine <=> 3-Oxopropanoate. beta-Alanine + 2-Oxoglutarate <=> 3-Oxopropanoate + L-Glutamate (R00908, EC 2.6.1.19). Catalysed by 4-aminobutyrate aminotransferase / (S)-3-amino-2-methylpropionate transaminase / 5-aminovalerate transaminase: gabT (GSU68_11110), gabT (GSU68_11125).
- Acetyl-CoA => Malonyl-CoA. ATP + Acetyl-CoA + HCO3- <=> ADP + Orthophosphate + Malonyl-CoA (R00742, EC 6.4.1.2). Catalysed by acetyl-CoA carboxylase, biotin carboxylase subunit: GSU68_08940.
- (S)-Methylmalonate semialdehyde => Propanoyl-CoA. (S)-Methylmalonate semialdehyde + CoA + NAD+ <=> Propanoyl-CoA + CO2 + NADH + H+ (R00935, EC 1.2.1.27). Catalysed by malonate-semialdehyde dehydrogenase (acetylating) / methylmalonate-semialdehyde dehydrogenase: mmsA.
- Succinate <=> Succinyl-CoA. ATP + Succinate + CoA <=> ADP + Orthophosphate + Succinyl-CoA (R00405, EC 6.2.1.5). Catalysed by succinyl-CoA synthetase alpha subunit: sucD (GSU68_13310); succinyl-CoA synthetase beta subunit: sucC (GSU68_13315).

Modules complete in this genome:
- Methylcitrate cycle (M00982)
